Pathway: Nicotinate and nicotinamide metabolism - Vulcanisaeta souniana
KEGG pathway vso00760
Organism: Vulcanisaeta souniana (Prokaryotes > Archaea > Thermoproteota > Vulcanisaeta)
The steps and any description are KEGG's general ones. This genome's genes are matched to them by orthology.
Only part of this genome's gene assignments is listed here.
Class: Metabolism > Metabolism of cofactors and vitamins

NAD biosynthesis, aspartate => quinolinate => NAD (module M00115, partly present)
1. L-Aspartate => Iminoaspartate. L-Aspartate + Oxygen <=> Iminoaspartate + Hydrogen peroxide (R00481, EC 1.4.3.16). Catalysed by L-aspartate oxidase: Vsou_00690.
2. Iminoaspartate => Quinolinate. Quinolinate + 2 H2O + Orthophosphate <=> Iminoaspartate + Glycerone phosphate (R04292, EC 2.5.1.72). Catalysed by quinolinate synthase: Vsou_00700.
3. Quinolinate => Nicotinate D-ribonucleotide. Nicotinate D-ribonucleotide + Diphosphate + CO2 <=> Quinolinate + 5-Phospho-alpha-D-ribose 1-diphosphate (R03348, EC 2.4.2.19). Catalysed by nicotinate-nucleotide pyrophosphorylase (carboxylating): Vsou_00680.
4. Nicotinate D-ribonucleotide <=> Deamino-NAD+. ATP + Nicotinate D-ribonucleotide <=> Diphosphate + Deamino-NAD+ (R03005, EC 2.7.7.1). Catalysed by nicotinamide-nucleotide adenylyltransferase: Vsou_02470, Vsou_12060.
5. Deamino-NAD+ => NAD+. ATP + Deamino-NAD+ + Ammonia <=> AMP + Diphosphate + NAD+ (R00189, EC 6.3.1.5). Catalysed by NAD+ synthase: Vsou_26200.

Further reactions
* Maleic acid <=> Fumarate (R01087, EC 5.2.1.1). Catalysed by maleate isomerase: Vsou_05540.
* Nicotinate D-ribonucleotide <=> Nicotinate. Nicotinate D-ribonucleotide + Diphosphate + ADP + Orthophosphate <=> Nicotinate + 5-Phospho-alpha-D-ribose 1-diphosphate + ATP + H2O + H+ (R01724, EC 6.3.4.21). Catalysed by nicotinate phosphoribosyltransferase: Vsou_17370.
* Nicotinate D-ribonucleotide => Nicotinate D-ribonucleoside. Nicotinate D-ribonucleotide + H2O <=> Nicotinate D-ribonucleoside + Orthophosphate (R03346, EC 3.1.3.5). Catalysed by 5'/3'-nucleotidase: Vsou_23770.
* Nicotinamide D-ribonucleotide <=> NAD+. ATP + Nicotinamide D-ribonucleotide <=> Diphosphate + NAD+ (R00137, EC 2.7.7.1). Catalysed by nicotinamide-nucleotide adenylyltransferase: Vsou_02470, Vsou_12060.
* NAD+ => NADP+. ATP + NAD+ <=> ADP + NADP+ (R00104, EC 2.7.1.23). Catalysed by NAD+ kinase: Vsou_23500.
* NAD+ => Nicotinamide. NAD+ + Histone N6-acetyl-L-lysine + H2O <=> Nicotinamide + Histone-L-lysine + O-Acetyl-ADP-ribose + H+ (R10633, EC 2.3.1.286). Catalysed by NAD-dependent protein deacetylase/lipoamidase: Vsou_10270.
* NAD+ => Nicotinamide. NAD+ + Protein N6-acetyl-L-lysine + H2O <=> Nicotinamide + Protein lysine + O-Acetyl-ADP-ribose + H+ (R10634, EC 2.3.1.286). Catalysed by NAD-dependent protein deacetylase/lipoamidase: Vsou_10270.
* Nicotinamide D-ribonucleotide => Nicotinamide-beta-riboside. Nicotinamide D-ribonucleotide + H2O <=> Nicotinamide-beta-riboside + Orthophosphate (R02323, EC 3.1.3.5). Catalysed by 5'/3'-nucleotidase: Vsou_23770.
